Organism: Dichanthelium oligosanthes. Proteins placed by automatic annotation (unreviewed entries).

Sub-pathway: isopentenyl diphosphate from 1-deoxy-D-xylulose 5-phosphate
Step 4 of 6: 2-C-methyl-D-erythritol 2,4-cyclodiphosphate synthase (EC 4.6.1.12). Genes: BAE44_0009925 (A0A1E5VVB3)
  4-CDP-2-C-methyl-D-erythritol 2-phosphate = 2-C-methyl-D-erythritol 2,4-cyclic diphosphate + CMP [RHEA:23864]

Not placed at a step:
Other members. Genes: BAE44_0013707 (A0A1E5VJH9)

Pathway: isopentenyl diphosphate biosynthesis via DXP pathway (isoprenoid biosynthesis) in Dichanthelium oligosanthes.
